A KEGG organism pathway
Organism: Pseudoduganella lutea (Prokaryotes > Bacteria > Betaproteobacteria > Pseudoduganella)
Genes are placed on KEGG's reference pathway by orthology. The organism may not use every step.
Only part of this genome's gene assignments is listed here.

## Reactions
  Glycerol => sn-Glycerol 3-phosphate. ATP + Glycerol <=> ADP + sn-Glycerol 3-phosphate (R00847, EC 2.7.1.30). Catalysed by glycerol kinase: glpK (EWM63_08165).
  Acyl phosphate + sn-Glycerol 3-phosphate => 1-Acyl-sn-glycerol 3-phosphate. Acyl phosphate + sn-Glycerol 3-phosphate <=> 1-Acyl-sn-glycerol 3-phosphate + Orthophosphate (R12241, EC 2.3.1.275). Catalysed by acyl phosphate:glycerol-3-phosphate acyltransferase: plsY (EWM63_17420).
  Digalactosyl-diacylglycerol => 1,2-Diacyl-3-beta-D-galactosyl-sn-glycerol. Digalactosyl-diacylglycerol + H2O <=> 1,2-Diacyl-3-beta-D-galactosyl-sn-glycerol + D-Galactose (R04470, EC 3.2.1.22). Catalysed by alpha-galactosidase: EWM63_00635, EWM63_03440, EWM63_24945.
  D-Glyceraldehyde <=> D-Glycerate. D-Glyceraldehyde + NAD+ + H2O <=> D-Glycerate + NADH + H+ (R01752, EC 1.2.1.3). Catalysed by aldehyde dehydrogenase (NAD+): EWM63_07845.
  D-Glycerate => 2-Phospho-D-glycerate. D-Glycerate + ATP <=> 2-Phospho-D-glycerate + ADP (R08572, EC 2.7.1.165). Catalysed by glycerate 2-kinase: EWM63_09715, EWM63_26050, EWM63_26305.
  Acyl-[acyl-carrier protein] => Acyl phosphate. Acyl-[acyl-carrier protein] + Orthophosphate <=> Acyl phosphate + Acyl-carrier protein (R12240, EC 2.3.1.274). Catalysed by phosphate acyltransferase: plsX (EWM63_22105).

This pathway is Glycerolipid metabolism - Pseudoduganella lutea.
KEGG pathway plue00561
Class: Metabolism > Lipid metabolism
